Pathway: Inositol phosphate metabolism - Oncorhynchus mykiss (rainbow trout)
KEGG pathway omy00562
Organism: Oncorhynchus mykiss (rainbow trout) (Eukaryotes > Animals > Fishes > other Teleostei)
Projected from a reference pathway through KEGG orthologs, so not all of it need apply to this organism.
Class: Metabolism > Carbohydrate metabolism

Inositol phosphate metabolism, PI=> PIP2 => Ins(1,4,5)P3 => Ins(1,3,4,5)P4 (module M00130, complete in this genome)
(1) 1-Phosphatidyl-D-myo-inositol => 1-Phosphatidyl-1D-myo-inositol 4-phosphate. ATP + 1-Phosphatidyl-D-myo-inositol <=> ADP + 1-Phosphatidyl-1D-myo-inositol 4-phosphate (R03361, EC 2.7.1.67). Catalysed by phosphatidylinositol 4-kinase A: 110522943, 110537098; phosphatidylinositol 4-kinase type 2: 110485454, pi4k2a (110485456), 110499337, 110502666, 110517091, 118936850; phosphatidylinositol 4-kinase B: 110488297, 110496283, 110507693, 110507702, 118936614.
(2) 1-Phosphatidyl-1D-myo-inositol 4-phosphate => 1-Phosphatidyl-D-myo-inositol 4,5-bisphosphate. ATP + 1-Phosphatidyl-1D-myo-inositol 4-phosphate <=> ADP + 1-Phosphatidyl-D-myo-inositol 4,5-bisphosphate (R03469, EC 2.7.1.68). Catalysed by 1-phosphatidylinositol-4-phosphate 5-kinase: 110495985, 110505771, 110508369, 110508458, 110509762, pip5k1ba (110523553), pip5k1ca (110524238), 110525789, 110530646, 110535970, 110536168; phosphatidylinositol-4-phosphate 5-kinase-like protein 1: 110509496, pip5kl1 (110523271), 110525497, 110535883.
(3) 1-Phosphatidyl-D-myo-inositol 4,5-bisphosphate => D-myo-Inositol 1,4,5-trisphosphate. 1-Phosphatidyl-D-myo-inositol 4,5-bisphosphate + H2O <=> D-myo-Inositol 1,4,5-trisphosphate + 1,2-Diacyl-sn-glycerol (R03435, EC 3.1.4.11). Catalysed by phosphatidylinositol phospholipase C, gamma-1: plcg1 (110492526), 110523019; phosphatidylinositol phospholipase C, delta: 110486211, 110489513, plcd3b (110491724), plcd4b (110501571), 110520009, plcd4a (110527520), 110530835, plcd1a (110535145), 110538951; phosphatidylinositol phospholipase C, beta: 110497805, plcb3 (110500326), 110505469, 110505652, 110510780, 110521072, 110522448, 110529235, 110529236; phosphatidylinositol phospholipase C, gamma-2: plcg2 (100136053); phosphatidylinositol phospholipase C, epsilon: 110491405, plce1 (110499006), 110502617, 110530522; phosphatidylinositol phospholipase C, zeta: 110500557; phosphatidylinositol phospholipase C, eta: plch2a (110491846), 110503217, 110507225, plch2b (110528953), 110531267.
(4) D-myo-Inositol 1,4,5-trisphosphate => 1D-myo-Inositol 1,3,4,5-tetrakisphosphate. ATP + D-myo-Inositol 1,4,5-trisphosphate <=> ADP + 1D-myo-Inositol 1,3,4,5-tetrakisphosphate (R03433, EC 2.7.1.127). Catalysed by 1D-myo-inositol-triphosphate 3-kinase: 110498080, 110503551, 110504390, 110505365, 110507392, itpkb (110522256), 110529641, itpkca (110533805), 110537317.

Inositol phosphate metabolism, Ins(1,3,4,5)P4 => Ins(1,3,4)P3 => myo-inositol (module M00131, complete in this genome)
(1) 1D-myo-Inositol 1,3,4,5-tetrakisphosphate => 1D-myo-Inositol 1,3,4-trisphosphate. 1D-myo-Inositol 1,3,4,5-tetrakisphosphate + H2O <=> 1D-myo-Inositol 1,3,4-trisphosphate + Orthophosphate (R03430, EC 3.1.3.56). Catalysed by inositol polyphosphate 5-phosphatase INPP5A: inpp5a (110502317), 110525665, 110526894, 110536033; inositol polyphosphate 5-phosphatase INPP5J/K: 110503653, inpp5ka (110507525), inpp5ja (110509904), inpp5kb (110511084), 110523696, 110525707, 110536079.
(2) 1D-myo-Inositol 1,3,4-trisphosphate => D-myo-Inositol 3,4-bisphosphate. 1D-myo-Inositol 1,3,4-trisphosphate + H2O <=> D-myo-Inositol 3,4-bisphosphate + Orthophosphate (R03427, EC 3.1.3.57). Catalysed by inositol polyphosphate 1-phosphatase: 110494163, 110528263.
(3) D-myo-Inositol 3,4-bisphosphate => 1D-myo-Inositol 3-phosphate. D-myo-Inositol 3,4-bisphosphate + H2O <=> 1D-myo-Inositol 3-phosphate + Orthophosphate (R04372, EC 3.1.3.66). Catalysed by inositol polyphosphate-4-phosphatase: 110495689, 110498435, 110498640, inpp4aa (110501314), 110504714, 110518889, 110528761.
(4) 1D-myo-Inositol 3-phosphate => myo-Inositol. 1D-myo-Inositol 3-phosphate + H2O <=> myo-Inositol + Orthophosphate (R01187, EC 3.1.3.25). Catalysed by myo-inositol-1(or 4)-monophosphatase: impa1 (100301752), impa2 (110489751), 110535669.

Inositol phosphate metabolism, Ins(1,3,4)P3 => phytate (module M00132, complete in this genome)
(1) 1D-myo-Inositol 1,3,4-trisphosphate => 1D-myo-Inositol 1,3,4,6-tetrakisphosphate. ATP + 1D-myo-Inositol 1,3,4-trisphosphate <=> ADP + 1D-myo-Inositol 1,3,4,6-tetrakisphosphate (R03429, EC 2.7.1.159). Catalysed by inositol-1,3,4-trisphosphate 5/6-kinase / inositol-tetrakisphosphate 1-kinase: 110497861, itpk1b (110505606), 110507571, itpk1a (110529743).
(2) 1D-myo-Inositol 1,3,4,6-tetrakisphosphate => 1D-myo-Inositol 1,3,4,5,6-pentakisphosphate. ATP + 1D-myo-Inositol 1,3,4,6-tetrakisphosphate <=> ADP + 1D-myo-Inositol 1,3,4,5,6-pentakisphosphate (R03478, EC 2.7.1.140). Catalysed by inositol-polyphosphate multikinase: 110491367, ipmkb (110498974).
(3) 1D-myo-Inositol 1,3,4,5,6-pentakisphosphate => Phytic acid. Phytic acid + ADP <=> 1D-myo-Inositol 1,3,4,5,6-pentakisphosphate + ATP (R05202, EC 2.7.1.158). Catalysed by inositol-pentakisphosphate 2-kinase: 110494838, ippk (110529060).

Further reactions
  1-Phosphatidyl-D-myo-inositol => Inositol 1-phosphate. 1-Phosphatidyl-D-myo-inositol + H2O <=> Inositol 1-phosphate + 1,2-Diacyl-sn-glycerol (R03332, EC 3.1.4.11, 4.6.1.13). Catalysed by phosphatidylinositol phospholipase C, gamma-1: plcg1, 110523019; 1-phosphatidylinositol phosphodiesterase: 110487536, si:dkey-266f7.9 (110488237); phosphatidylinositol phospholipase C, delta: 110486211, 110489513, plcd3b, plcd4b, 110520009, plcd4a, 110530835, plcd1a, 110538951; phosphatidylinositol phospholipase C, beta: 110497805, plcb3, 110505469, 110505652, 110510780, 110521072, 110522448, 110529235, 110529236; phosphatidylinositol phospholipase C, gamma-2: plcg2; phosphatidylinositol phospholipase C, epsilon: 110491405, plce1, 110502617, 110530522; phosphatidylinositol phospholipase C, zeta: 110500557; phosphatidylinositol phospholipase C, eta: plch2a, 110503217, 110507225, plch2b, 110531267.
  Inositol 1-phosphate => myo-Inositol. Inositol 1-phosphate + H2O <=> myo-Inositol + Orthophosphate (R01185, EC 3.1.3.25). Catalysed by myo-inositol-1(or 4)-monophosphatase: impa1, impa2, 110535669.
  3-Oxopropanoate => Acetyl-CoA. 3-Oxopropanoate + CoA + NAD+ <=> Acetyl-CoA + CO2 + NADH + H+ (R00705, EC 1.2.1.18, 1.2.1.27). Catalysed by malonate-semialdehyde dehydrogenase (acetylating) / methylmalonate-semialdehyde dehydrogenase: 110497902, 110522458, 110529862.
  3-Oxopropanoate => Acetyl-CoA. 3-Oxopropanoate + CoA + NADP+ <=> Acetyl-CoA + CO2 + NADPH + H+ (R00706, EC 1.2.1.18). Catalysed by malonate-semialdehyde dehydrogenase (acetylating) / methylmalonate-semialdehyde dehydrogenase: 110497902, 110522458, 110529862.
  Glycerone phosphate => D-Glyceraldehyde 3-phosphate. D-Glyceraldehyde 3-phosphate <=> Glycerone phosphate (R01015, EC 5.3.1.1). Catalysed by triosephosphate isomerase (TIM): 110488374, 110489325, 110496202, 110517847.
  myo-Inositol => D-Glucuronate. myo-Inositol + Oxygen <=> D-Glucuronate + H2O (R01184, EC 1.13.99.1). Catalysed by inositol oxygenase: miox (110496439).
  myo-Inositol => 1-Phosphatidyl-D-myo-inositol. CDP-diacylglycerol + myo-Inositol <=> CMP + 1-Phosphatidyl-D-myo-inositol (R01802, EC 2.7.8.11). Catalysed by CDP-diacylglycerol--inositol 3-phosphatidyltransferase: cdipt (110537933).
  1-Phosphatidyl-D-myo-inositol => 1-Phosphatidyl-1D-myo-inositol 3-phosphate. ATP + 1-Phosphatidyl-D-myo-inositol <=> ADP + 1-Phosphatidyl-1D-myo-inositol 3-phosphate (R03362, EC 2.7.1.137, 2.7.1.154). Catalysed by phosphatidylinositol 3-kinase: 110500468; phosphatidylinositol-4-phosphate 3-kinase: 110492171, pik3c2b (110494058), pik3c2g (110500550), 110522731, 110528363.
  1-Phosphatidyl-1D-myo-inositol 3-phosphate => 1-Phosphatidyl-D-myo-inositol. 1-Phosphatidyl-1D-myo-inositol 3-phosphate + H2O <=> 1-Phosphatidyl-D-myo-inositol + Orthophosphate (R03363, EC 3.1.3.64, 3.1.3.67). Catalysed by myotubularin: 110500343, 110531442; phosphatidylinositol-3,4,5-trisphosphate 3-phosphatase and dual-specificity protein phosphatase PTEN: 110491376, 110498982, 110502469, 110528986.
  Phosphatidylinositol-3,4,5-trisphosphate => 1-Phosphatidyl-D-myo-inositol 4,5-bisphosphate. Phosphatidylinositol-3,4,5-trisphosphate + H2O <=> 1-Phosphatidyl-D-myo-inositol 4,5-bisphosphate + Orthophosphate (R04513, EC 3.1.3.67). Catalysed by phosphatidylinositol-3,4,5-trisphosphate 3-phosphatase and dual-specificity protein phosphatase PTEN: 110491376, 110498982, 110502469, 110528986.
  1-Phosphatidyl-D-myo-inositol 4,5-bisphosphate => 1-Phosphatidyl-1D-myo-inositol 4-phosphate. 1-Phosphatidyl-D-myo-inositol 4,5-bisphosphate + H2O <=> 1-Phosphatidyl-1D-myo-inositol 4-phosphate + Orthophosphate (R04404, EC 3.1.3.36). Catalysed by inositol polyphosphate 5-phosphatase INPP5B/F: 110488962, 110489163, ocrl (110505166), 110517587; inositol polyphosphate 5-phosphatase INPP5E: inpp5e (110525468), 110535850; synaptojanin: synj1 (110510272).
  1-Phosphatidyl-1D-myo-inositol 4-phosphate => 1-Phosphatidyl-1D-myo-inositol 3,4-bisphosphate. ATP + 1-Phosphatidyl-1D-myo-inositol 4-phosphate <=> ADP + 1-Phosphatidyl-1D-myo-inositol 3,4-bisphosphate (R05795, EC 2.7.1.154). Catalysed by phosphatidylinositol-4-phosphate 3-kinase: 110492171, pik3c2b, pik3c2g, 110522731, 110528363.
  1-Phosphatidyl-1D-myo-inositol 3,4-bisphosphate => 1-Phosphatidyl-1D-myo-inositol 3-phosphate. 1-Phosphatidyl-1D-myo-inositol 3,4-bisphosphate + H2O <=> 1-Phosphatidyl-1D-myo-inositol 3-phosphate + Orthophosphate (R07299, EC 3.1.3.66). Catalysed by inositol polyphosphate-4-phosphatase: 110495689, 110498435, 110498640, inpp4aa, 110504714, 110518889, 110528761.
  1-Phosphatidyl-1D-myo-inositol 3-phosphate => 1-Phosphatidyl-1D-myo-inositol 3,5-bisphosphate. ATP + 1-Phosphatidyl-1D-myo-inositol 3-phosphate <=> ADP + 1-Phosphatidyl-1D-myo-inositol 3,5-bisphosphate (R05802, EC 2.7.1.150). Catalysed by 1-phosphatidylinositol-3-phosphate 5-kinase: 110501832, 110520241.
  1-Phosphatidyl-1D-myo-inositol 3,5-bisphosphate => 1-Phosphatidyl-1D-myo-inositol 5-phosphate. 1-Phosphatidyl-1D-myo-inositol 3,5-bisphosphate + H2O <=> 1-Phosphatidyl-1D-myo-inositol 5-phosphate + Orthophosphate (R10928, EC 3.1.3.95). Catalysed by myotubularin: 110500343, 110531442; myotubularin-related protein 1/2: 110500344, 110531441, 110533767, mtmr2 (110537355); myotubularin-related protein 3/4: 110519104, 110525520, 110537841; myotubularin-related protein 6/7/8: 110490907, 110497294, 110497295, mtmr7a (110504710), mtmr8 (110533829), 110535428; myotubularin-related protein 14: mtmr14 (110493932), 110528513.
  1-Phosphatidyl-1D-myo-inositol 5-phosphate => 1-Phosphatidyl-D-myo-inositol 4,5-bisphosphate. ATP + 1-Phosphatidyl-1D-myo-inositol 5-phosphate <=> ADP + 1-Phosphatidyl-D-myo-inositol 4,5-bisphosphate (R05803, EC 2.7.1.149). Catalysed by 1-phosphatidylinositol-5-phosphate 4-kinase: 110485909, pip4k2ca (110492011), 110493639, 110494216, 110515851, 110532655, pip4k2aa (110535404), 118966090.
  1-Phosphatidyl-D-myo-inositol 4,5-bisphosphate => Phosphatidylinositol-3,4,5-trisphosphate. ATP + 1-Phosphatidyl-D-myo-inositol 4,5-bisphosphate <=> ADP + Phosphatidylinositol-3,4,5-trisphosphate (R04545, EC 2.7.1.153). Catalysed by phosphatidylinositol-4,5-bisphosphate 3-kinase catalytic subunit alpha/beta/delta: 110503149, 110507192, 110508222, pik3ca (110524465), 110530052, pik3cd (110532334), zgc:158659 (118942980); phosphatidylinositol-4,5-bisphosphate 3-kinase catalytic subunit gamma: 110490266, 110500208, si:rp71-17i16.5 (110532268).
  Phosphatidylinositol-3,4,5-trisphosphate => 1-Phosphatidyl-1D-myo-inositol 3,4-bisphosphate. Phosphatidylinositol-3,4,5-trisphosphate + H2O <=> 1-Phosphatidyl-1D-myo-inositol 3,4-bisphosphate + Orthophosphate (R09827, EC 3.1.3.36, 3.1.3.86). Catalysed by inositol polyphosphate 5-phosphatase INPP5B/F: 110488962, 110489163, ocrl, 110517587; phosphatidylinositol-3,4,5-trisphosphate 5-phosphatase 1: 110524859, inpp5d (110532153); phosphatidylinositol-3,4,5-trisphosphate 5-phosphatase 2: 110487728, inppl1a (110503189), 110504957, 110507218; inositol polyphosphate 5-phosphatase INPP5E: inpp5e, 110535850; synaptojanin: synj1.
  1-Phosphatidyl-1D-myo-inositol 3,5-bisphosphate => 1-Phosphatidyl-1D-myo-inositol 3-phosphate. 1-Phosphatidyl-1D-myo-inositol 3,5-bisphosphate + H2O <=> 1-Phosphatidyl-1D-myo-inositol 3-phosphate + Orthophosphate (R12124, EC 3.1.3.-). Catalysed by phosphatidylinositol 3,5-bisphosphate 5-phosphatase: fig4a (110522370).
  1-Phosphatidyl-1D-myo-inositol 4-phosphate => 1-Phosphatidyl-D-myo-inositol. 1-Phosphatidyl-1D-myo-inositol 4-phosphate + H2O <=> 1-Phosphatidyl-D-myo-inositol + Orthophosphate (R11680, EC 3.1.3.-). Catalysed by phosphatidylinositol 4-phosphatase: 110511860; phosphatidylinositol 4-phosphatase: 110502266, inpp5f (110526322).
  D-myo-Inositol 1,4,5-trisphosphate => 1D-myo-Inositol 1,4-bisphosphate. D-myo-Inositol 1,4,5-trisphosphate + H2O <=> 1D-myo-Inositol 1,4-bisphosphate + Orthophosphate (R03394, EC 3.1.3.56). Catalysed by inositol polyphosphate 5-phosphatase INPP5A: inpp5a, 110525665, 110526894, 110536033; inositol polyphosphate 5-phosphatase INPP5J/K: 110503653, inpp5ka, inpp5ja, inpp5kb, 110523696, 110525707, 110536079.
  1D-myo-Inositol 1,4-bisphosphate => myo-Inositol 4-phosphate. 1D-myo-Inositol 1,4-bisphosphate + H2O <=> myo-Inositol 4-phosphate + Orthophosphate (R03393, EC 3.1.3.57). Catalysed by inositol polyphosphate 1-phosphatase: 110494163, 110528263.
  myo-Inositol 4-phosphate => myo-Inositol. myo-Inositol 4-phosphate + H2O <=> myo-Inositol + Orthophosphate (R01186, EC 3.1.3.25). Catalysed by myo-inositol-1(or 4)-monophosphatase: impa1, impa2, 110535669.
  D-myo-Inositol 1,4,5-trisphosphate => 1D-myo-Inositol 1,4,5,6-tetrakisphosphate. ATP + D-myo-Inositol 1,4,5-trisphosphate <=> ADP + 1D-myo-Inositol 1,4,5,6-tetrakisphosphate (R05800, EC 2.7.1.151). Catalysed by inositol-polyphosphate multikinase: 110491367, ipmkb.
  1D-myo-Inositol 1,4,5,6-tetrakisphosphate => 1D-myo-Inositol 1,3,4,5,6-pentakisphosphate. ATP + 1D-myo-Inositol 1,4,5,6-tetrakisphosphate <=> ADP + 1D-myo-Inositol 1,3,4,5,6-pentakisphosphate (R05801, EC 2.7.1.151). Catalysed by inositol-polyphosphate multikinase: 110491367, ipmkb.
  1D-myo-Inositol 1,3,4,5-tetrakisphosphate => D-myo-Inositol 1,4,5-trisphosphate. 1D-myo-Inositol 1,3,4,5-tetrakisphosphate + H2O <=> D-myo-Inositol 1,4,5-trisphosphate + Orthophosphate (R03434, EC 3.1.3.62). Catalysed by multiple inositol-polyphosphate phosphatase / 2,3-bisphosphoglycerate 3-phosphatase: minpp1b (110491372), 110498981, 110528965.
  1D-myo-Inositol 1,3,4-trisphosphate => 1D-myo-Inositol 1,3,4,5-tetrakisphosphate. ATP + 1D-myo-Inositol 1,3,4-trisphosphate <=> ADP + 1D-myo-Inositol 1,3,4,5-tetrakisphosphate (R03428, EC 2.7.1.159). Catalysed by inositol-1,3,4-trisphosphate 5/6-kinase / inositol-tetrakisphosphate 1-kinase: 110497861, itpk1b, 110507571, itpk1a.
  Phytic acid => 1-Diphosinositol pentakisphosphate. ATP + Phytic acid <=> ADP + 1-Diphosinositol pentakisphosphate (R05799, EC 2.7.4.24). Catalysed by inositol-hexakisphosphate/diphosphoinositol-pentakisphosphate 1-kinase: 110491905, 110513173, 110522722, ppip5k2 (110523160), 110526974.
  1-Diphosinositol pentakisphosphate => 1D-myo-Inositol 1,5-bis(diphosphate) 2,3,4,6-tetrakisphosphate. ATP + 1-Diphosinositol pentakisphosphate <=> ADP + 1D-myo-Inositol 1,5-bis(diphosphate) 2,3,4,6-tetrakisphosphate (R10548, EC 2.7.4.21). Catalysed by inositol-hexakisphosphate 5-kinase: 100136654, 110493304, 110494284, 110494527, 110527936, 110529054.
  Phytic acid => 5-PP-InsP5. ATP + Phytic acid <=> ADP + 5-PP-InsP5 (R09087, EC 2.7.4.21). Catalysed by inositol-hexakisphosphate 5-kinase: 100136654, 110493304, 110494284, 110494527, 110527936, 110529054.
  5-PP-InsP5 => 1D-myo-Inositol 1,5-bis(diphosphate) 2,3,4,6-tetrakisphosphate. ATP + 5-PP-InsP5 <=> ADP + 1D-myo-Inositol 1,5-bis(diphosphate) 2,3,4,6-tetrakisphosphate (R08964, EC 2.7.4.24). Catalysed by inositol-hexakisphosphate/diphosphoinositol-pentakisphosphate 1-kinase: 110491905, 110513173, 110522722, ppip5k2, 110526974.
  D-myo-Inositol 1,3-bisphosphate => Inositol 1-phosphate. D-myo-Inositol 1,3-bisphosphate + H2O <=> Inositol 1-phosphate + Orthophosphate (R03330, EC 3.1.3.64). Catalysed by myotubularin: 110500343, 110531442.
  1D-myo-Inositol 3,4,5,6-tetrakisphosphate <=> 1D-myo-Inositol 1,3,4,5,6-pentakisphosphate. ATP + 1D-myo-Inositol 3,4,5,6-tetrakisphosphate <=> ADP + 1D-myo-Inositol 1,3,4,5,6-pentakisphosphate (R03479, EC 2.7.1.134). Catalysed by inositol-1,3,4-trisphosphate 5/6-kinase / inositol-tetrakisphosphate 1-kinase: 110497861, itpk1b, 110507571, itpk1a.
  D-Glucose 6-phosphate <=> 1D-myo-Inositol 3-phosphate (R07324, EC 5.5.1.4). Catalysed by myo-inositol-1-phosphate synthase: 110495733, 110528873.

Modules complete in this genome
  Inositol phosphate metabolism, PI=> PIP2 => Ins(1,4,5)P3 => Ins(1,3,4,5)P4 (M00130)
  Inositol phosphate metabolism, Ins(1,3,4,5)P4 => Ins(1,3,4)P3 => myo-inositol (M00131)
  Inositol phosphate metabolism, Ins(1,3,4)P3 => phytate (M00132)
